Organism: Algoriphagus ornithinivorans. Proteins placed by automatic annotation (unreviewed entries).

Sub-pathway: L-leucine from 3-methyl-2-oxobutanoate
Step 1 of 4: 2-isopropylmalate synthase (EC 2.3.3.13). Genes: leuA (SAMN04488519_108188, A0A1I5IAI0)
  3-methyl-2-oxobutanoate + acetyl-CoA + H2O = (2S)-2-isopropylmalate + CoA + H(+) [RHEA:21524]
Step 2 of 4: 3-isopropylmalate dehydratase (EC 4.2.1.33). Genes: leuC (SAMN04488519_108187, A0A1I5IAC9), SAMN04488519_108186 (A0A1I5IBL6)
  (2R,3S)-3-isopropylmalate = (2S)-2-isopropylmalate [RHEA:32287]
Step 3 of 4: 3-isopropylmalate dehydrogenase (EC 1.1.1.85). Genes: leuB (SAMN04488519_108184, A0A1I5IAE0)
  (2R,3S)-3-isopropylmalate + NAD(+) = 4-methyl-2-oxopentanoate + CO2 + NADH [RHEA:32271]
Step 4 of 4: branched-chain-amino-acid transaminase (EC 2.6.1.42). Genes: SAMN04488519_102142 (A0A1I5C3Z4)
  L-isoleucine + 2-oxoglutarate = (S)-3-methyl-2-oxopentanoate + L-glutamate [RHEA:24801]
  L-leucine + 2-oxoglutarate = 4-methyl-2-oxopentanoate + L-glutamate [RHEA:18321]
  L-valine + 2-oxoglutarate = 3-methyl-2-oxobutanoate + L-glutamate [RHEA:24813]

Pathway: L-leucine biosynthesis (amino-acid biosynthesis) in Algoriphagus ornithinivorans.
